Organism: Oryza sativa Japonica Group
Source: MapMan bin assignment (MapMan store resource 541)

Genes assigned to this bin (1):
- LOC4326869 (protein kinase and PP2C-like domain-containing protein)

MapMan bin: Protein modification > phosphorylation > TKL protein kinase superfamily > MLK protein kinase families > protein kinase (MLK-PP2C)
Identifier: 18.4.1.31.3
Parent bin: Protein modification > phosphorylation > TKL protein kinase superfamily > MLK protein kinase families
